MapMan bin: Multi-process regulation > TOR (Target Of Rapamycin) signalling
Species: Schrenkiella parvula
Database: MapMan bin assignment (PLAZA 5.0)
Identifier: 27.10
Parent bin: Multi-process regulation
Child terms with annotated genes: Multi-process regulation > TOR (Target Of Rapamycin) signalling > TORC complex (5); Multi-process regulation > TOR (Target Of Rapamycin) signalling > TOR kinase substrates (5); Multi-process regulation > TOR (Target Of Rapamycin) signalling > protein kinase (YAK1) (1)

Multi-process regulation > TOR (Target Of Rapamycin) signalling > TORC complex (5):
- Sp4g01080
- Sp1g36890
- Sp3g07250
- Sp6g41030
- Sp3g16250

Multi-process regulation > TOR (Target Of Rapamycin) signalling > TOR kinase substrates (5):
- Sp7g22780
- Sp3g07160
- Sp3g07150
- Sp5g13660
- Sp1g20240

Multi-process regulation > TOR (Target Of Rapamycin) signalling > protein kinase (YAK1) (1):
- Sp7g06110
